Biosynthesis of type II polyketide products in Alteromonas sp. (strain SN2)
Subsystem of Path2Models BMID000000141450, a genome-scale metabolic model of Alteromonas sp. (strain SN2). It holds 1 reaction and 2 genes.
The model assigns no subsystems; reactions are grouped by the KEGG pathway of their KEGG reaction, so a group may be only a fragment of its pathway. Arrows are two-way because the pipeline did not curate directions.

1. FMNH2:NAD+ oxidoreductase, EC 1.5.1.-, 1.5.1.29, 1.5.1.39, 1.5.1.41, 1.5.1.42
   2 H(+) + NADH(2-) + flavin mononucleotide ⇌ FMNH2 + NAD(+)  (intracellular)
   Genes: fre or MetaCyc_GHV1_1427_MONOMER
   KEGG R05705

Genes: fre, MetaCyc_GHV1_1427_MONOMER